# O-Antigen repeat unit biosynthesis - Aeromonas rivipollensis
KEGG pathway arv00542
Organism: Aeromonas rivipollensis (Prokaryotes > Bacteria > other Gammaproteobacteria > Aeromonas)
Derived from the reference map by orthology, which does not show that the pathway is active here.
Class: Metabolism > Glycan biosynthesis and metabolism

O-antigen is a repetitive glycan polymer synthesized as the most variable part in the lipopolysaccharide (LPS) biosynthesis (map00541). Structural diversity of O-antigen repeat units results from genetic diversity as summarized here for completely sequenced Escherichia coli genomes, many of which are for pathogenic strains.

## Genes
C7N77_11065: undecaprenyl-phosphate alpha-N-acetylglucosaminyl 1-phosphate transferase [K02851; EC 2.7.8.33, 2.7.8.35]
